Pathway: Sulfur relay system - Helicobacter ailurogastricus
KEGG pathway hail04122
Organism: Helicobacter ailurogastricus (Prokaryotes > Bacteria > Campylobacterota > Helicobacter)
Derived from the reference map by orthology, which does not show that the pathway is active here.
Class: Genetic Information Processing > Folding, sorting and degradation

## Interactions and regulation (reference wiring, genes placed by orthology)
  Key: -> activation, -| inhibition, => induced expression, =| repressed expression, --- binding, -+- dissociation, ..> indirect effect, -/- lost interaction, ... state change.
  ASB7_13230 [moaD] -> moaE

## Genes
  iscS (ASB7_16640): cysteine desulfurase IscS [K04487; EC 2.8.1.7]
  ASB7_07670: ATP-binding protein [K00566; EC 2.8.1.13]
  mnmA (ASB7_11150): tRNA-specific 2-thiouridylase MnmA [K00566; EC 2.8.1.13]
  moaE (ASB7_13240): molybdopterin synthase catalytic subunit [K03635; EC 2.8.1.12]
  moaA (ASB7_03850): GTP 3',8-cyclase [K03639; EC 4.1.99.22]
  ASB7_13230: molybdopterin synthase sulfur carrier subunit [K03636]
  moaC (ASB7_13260): cyclic pyranopterin monophosphate synthase accessory protein [K03637; EC 4.6.1.17]
  mog (ASB7_13250): molybdopterin adenylyltransferase [K03831; EC 2.7.7.75]
  ASB7_03650: hypothetical protein [K03154]
